MapMan bin: Protein biosynthesis > ribosome biogenesis > rRNA biosynthesis > RNA endonuclease (FCF1)
Species: Zoysia japonica ssp. nagirizaki
Database: MapMan bin assignment (PLAZA 5.0)
Identifier: 17.1.1.7
Parent bin: Protein biosynthesis > ribosome biogenesis > rRNA biosynthesis

Genes assigned to this bin (1):
- Zjn_sc00067.1.g03530.1.sm.mkhc
